Organism: Mustela putorius furo. Proteins placed by automatic annotation (unreviewed entries).

Sub-pathway: CTP from UDP
Step 2 of 2: CTP synthase (glutamine hydrolyzing) (EC 6.3.4.2). Genes: M1EJJ3, CTPS2 (M3XUH4), CTPS1 (M3YRN0)
  UTP + L-glutamine + ATP + H2O = CTP + L-glutamate + ADP + phosphate + 2 H(+) [RHEA:26426]

Pathway: CTP biosynthesis via de novo pathway (pyrimidine metabolism) in Mustela putorius furo.
